UDP-N-acetyl-alpha-D-glucosamine biosynthesis in Methanosalsum zhilinae DSM 4017

Class: Nucleotide-sugar biosynthesis. Proteins placed by automatic annotation (unreviewed entries).

Sub-pathway: UDP-N-acetyl-alpha-D-glucosamine from N-acetyl-alpha-D-glucosamine 1-phosphate
Step 1 of 1: UDP-N-acetylglucosamine diphosphorylase (EC 2.7.7.23); glucosamine-1-phosphate N-acetyltransferase (EC 2.3.1.157). Genes: Mzhil_1657 (F7XPX1)
  N-acetyl-alpha-D-glucosamine 1-phosphate + UTP + H(+) = UDP-N-acetyl-alpha-D-glucosamine + diphosphate [RHEA:13509]
  alpha-D-glucosamine 1-phosphate + acetyl-CoA = N-acetyl-alpha-D-glucosamine 1-phosphate + CoA + H(+) [RHEA:13725]

Not placed at a step:
Other members. Genes: Mzhil_1654 (F7XPW8)
